Thiamine diphosphate biosynthesis in Methylovulum psychrotolerans

Class: Cofactor biosynthesis. Proteins placed by automatic annotation (unreviewed entries).

Sub-pathway: thiamine phosphate from 4-amino-2-methyl-5-diphosphomethylpyrimidine and 4-methyl-5-(2-phosphoethyl)-thiazole
Step 1 of 1: thiamine phosphate synthase (EC 2.5.1.3). Genes: thiE (AADEFJLK_03064, A0A1Z4BUU6)
  2-(2-carboxy-4-methylthiazol-5-yl)ethyl phosphate + 4-amino-2-methyl-5-(diphosphooxymethyl)pyrimidine + 2 H(+) = thiamine phosphate + CO2 + diphosphate [RHEA:47848]
  2-[(2R,5Z)-2-carboxy-4-methylthiazol-5(2H)-ylidene]ethyl phosphate + 4-amino-2-methyl-5-(diphosphooxymethyl)pyrimidine + 2 H(+) = thiamine phosphate + CO2 + diphosphate [RHEA:47844]
  4-methyl-5-(2-phosphooxyethyl)-thiazole + 4-amino-2-methyl-5-(diphosphooxymethyl)pyrimidine + H(+) = thiamine phosphate + diphosphate [RHEA:22328]

Sub-pathway: thiamine diphosphate from thiamine phosphate
Step 1 of 1: thiamine-phosphate kinase (EC 2.7.4.16). Genes: thiL (AADEFJLK_01177, A0A2S5CP34)
  thiamine phosphate + ATP = thiamine diphosphate + ADP [RHEA:15913]

Not placed at a step:
Member: phosphomethylpyrimidine synthase (EC 4.1.99.17). Genes: thiC (AADEFJLK_02028, A0A1Z4BYD9)
  5-amino-1-(5-phospho-beta-D-ribosyl)imidazole + S-adenosyl-L-methionine = 4-amino-2-methyl-5-(phosphooxymethyl)pyrimidine + CO + 5'-deoxyadenosine + formate + L-methionine + 3 H(+) [RHEA:24840]
Member: thiazole synthase (EC 2.8.1.10). Genes: thiS (AADEFJLK_00916, A0A2S5CSU4)
  [ThiS sulfur-carrier protein]-C-terminal-Gly-aminoethanethioate + 2-iminoacetate + 1-deoxy-D-xylulose 5-phosphate = [ThiS sulfur-carrier protein]-C-terminal Gly-Gly + 2-[(2R,5Z)-2-carboxy-4-methylthiazol-5(2H)-ylidene]ethyl phosphate + 2 H2O + H(+) [RHEA:26297]
Other members. Genes: AADEFJLK_03063 (A0A2S5CJW3), thiO (AADEFJLK_00811, A0A2S5CSH0)
